3-deoxy-D-manno-octulosonate biosynthesis in Acinetobacter stercoris

Class: Carbohydrate biosynthesis. Proteins placed by automatic annotation (unreviewed entries).

Sub-pathway: 3-deoxy-D-manno-octulosonate from D-ribulose 5-phosphate
Step 2 of 3: 3-deoxy-8-phosphooctulonate synthase (EC 2.5.1.55). Genes: kdsA (KPC_1267, A0A2U3MXQ6)
  D-arabinose 5-phosphate + phosphoenolpyruvate + H2O = 3-deoxy-alpha-D-manno-2-octulosonate-8-phosphate + phosphate [RHEA:14053]
